Organism: Trichinella patagoniensis. Proteins placed by automatic annotation (unreviewed entries).

Sub-pathway: dUMP from dCTP (dUTP route)
Step 2 of 2: dUTP diphosphatase (EC 3.6.1.23). Genes: Dut (T12_4190, A0A0V1AGU2)
  dUTP + H2O = dUMP + diphosphate + H(+) [RHEA:10248]

Pathway: dUMP biosynthesis (pyrimidine metabolism) in Trichinella patagoniensis.
